MapMan bin: Cell wall organisation > cellulose > cellulose-hemicellulose network assembly > regulatory protein (KOBITO)
Species: Chara braunii
Database: MapMan bin assignment (PLAZA 5.0)
Identifier: 21.1.2.3
Parent bin: Cell wall organisation > cellulose > cellulose-hemicellulose network assembly

Genes assigned to this bin (1):
- CBR_g30521
